Dimethylallyl diphosphate biosynthesis in Mycobacteroides stephanolepidis

Class: Isoprenoid biosynthesis. Proteins placed by automatic annotation (unreviewed entries).

Sub-pathway: dimethylallyl diphosphate from (2E)-4-hydroxy-3-methylbutenyl diphosphate
Step 1 of 1: 4-hydroxy-3-methylbut-2-enyl diphosphate reductase (EC 1.17.7.4). Genes: ispH (MSTE_01225, A0A1Z4EUD3)
  dimethylallyl diphosphate + 2 oxidized [2Fe-2S]-[ferredoxin] + H2O = (2E)-4-hydroxy-3-methylbut-2-enyl diphosphate + 2 reduced [2Fe-2S]-[ferredoxin] + 2 H(+) [RHEA:24825]
  isopentenyl diphosphate + 2 oxidized [2Fe-2S]-[ferredoxin] + H2O = (2E)-4-hydroxy-3-methylbut-2-enyl diphosphate + 2 reduced [2Fe-2S]-[ferredoxin] + 2 H(+) [RHEA:24488]
